EMBL GEMs Acuticoccus yangtzensis JL1095: Other Amino Acid Metabolism
Organism: Acuticoccus yangtzensis JL1095
3 reactions and 2 genes.
The model file names no subsystems; reactions are grouped by the subsystem or pathway that their identifiers have in BiGG, VMH, KEGG or MetaCyc, so a group may be only a fragment of its pathway.

reaction | equation | compartment | EC | gene rule | PMID
Choline dehydrogenase | Choline + NAD+ -> Betaine aldehyde + H+ + NADH | cytosol | 1.1.1.1 | WP_075222223.1 | -
D amino acid oxidase | D-Alanine + H2O + O2 -> Hydrogen peroxide + Ammonium + Pyruvate | cytosol | 1.4.3.3 | WP_075223054.1 | -
G glutamyltransferase | L-Alanine + Reduced glutathione -> Cys-Gly + 5 L Glutamyl L alanine | cytosol | 2.3.2.2 | - | -

Genes: WP_075222223.1, WP_075223054.1